GMP biosynthesis in Catharus ustulatus

Class: Purine metabolism. Proteins placed by automatic annotation (unreviewed entries).

Sub-pathway: GMP from XMP (L-Gln route)
Step 1 of 1: GMP synthase (glutamine-hydrolyzing) (EC 6.3.5.2). Genes: GMPS (A0A8C3Y7R1)
  XMP + L-glutamine + ATP + H2O = GMP + L-glutamate + AMP + diphosphate + 2 H(+) [RHEA:11680]
